Fatty acid reduction for biolumincescence in Candidatus Enterovibrio escicola

Class: Lipid metabolism. Proteins placed by automatic annotation (unreviewed entries).

Member: long-chain-fatty-acyl-CoA reductase (EC 1.2.1.50). Genes: BTN49_1863 (A0A2A5T3A1)
  a long-chain fatty aldehyde + NADP(+) + CoA = a long-chain fatty acyl-CoA + NADPH + H(+) [RHEA:15437]
Other members. Genes: luxD (BTN49_1864, A0A2A5T3E7)
